Organism: Corynebacterium gallinarum. Proteins placed by automatic annotation (unreviewed entries).

Member: coproporphyrinogen III oxidase (coproporphyrin-forming) (EC 1.3.3.15). Genes: H9627_04340 (A0A8I0HQ81)
  coproporphyrinogen III + 3 O2 = coproporphyrin III + 3 H2O2 [RHEA:43436]
Member: coproporphyrin ferrochelatase (EC 4.99.1.9). Genes: cpfC (H9627_08760, A0A8I0LFS1)
  Fe-coproporphyrin III + 2 H(+) = coproporphyrin III + Fe(2+) [RHEA:49572]

Pathway: protoheme biosynthesis (porphyrin-containing compound metabolism) in Corynebacterium gallinarum.
